Organism: Homo sapiens

Predicted complexes listed under this subunit:
CCDC9B, [this subunit], CAAP1 [hu.MAP2]
CCDC9B, C19orf47, [this subunit] [hu.MAP3]
KIF1C, THOC5, CCDC9B, C19orf47, [this subunit] [hu.MAP3]
KIF1C, SARNP, THOC5, CCDC9B, C19orf47, [this subunit] [hu.MAP3]
ALKBH5, CCDC9B, C19orf47, RBM33, [this subunit], RBM27 [hu.MAP3]
ALKBH5, CCDC9B, C19orf47, RBM33, [this subunit], CAAP1, RBM27 [hu.MAP3]
KIF1C, THOC5, ALKBH5, CCDC9B, C19orf47, [this subunit], RBM27 [hu.MAP3]
SARNP, THOC5, THOC7, ALKBH5, CCDC9B, C19orf47, [this subunit], RBM27 [hu.MAP3]
KIF1C, SARNP, THOC5, THOC7, ALKBH5, CCDC9B, C19orf47, [this subunit], RBM27 [hu.MAP3]

Subunit: THOC1